Glutamine biosynthesis in Kibdelosporangium phytohabitans KLBMP1111

Genome GCF_001302585.1 (Actinomycetota); 6 of 6 orthologous groups present.

- GdhA, Glutamate dehydrogenase (COG0334; EC 1.4.1.2;EC 1.4.1.4): AOZ06_RS10010 (WP_236952168.1, 393 aa)
  L-glutamate + NAD(+) + H2O = 2-oxoglutarate + NH4(+) + NADH + H(+); L-glutamate + NADP(+) + H2O = 2-oxoglutarate + NH4(+) + NADPH + H(+)
- GlnA, Glutamine synthetase (COG0174; EC 6.3.1.2): AOZ06_RS07935 (WP_054288844.1, 447 aa), AOZ06_RS08010 (WP_054288855.1, 474 aa), AOZ06_RS15495 (WP_054290040.1, 454 aa), AOZ06_RS35735 (WP_054293411.1, 440 aa), AOZ06_RS47475 (WP_054295385.1, 426 aa)
  L-glutamate + NH4(+) + ATP = L-glutamine + ADP + phosphate + H(+)
- GltB1, Glutamate synthase domain 1 (COG0067; EC 1.4.1.13): AOZ06_RS33630 (WP_054293068.1, 1497 aa), AOZ06_RS43290 (WP_054294674.1, 1517 aa)
  2 L-glutamate + NADP(+) = L-glutamine + 2-oxoglutarate + NADPH + H(+)
- GltB2, Glutamate synthase domain 2 (COG0069; EC 1.4.1.13): AOZ06_RS33630 (WP_054293068.1, 1497 aa), AOZ06_RS43290 (WP_054294674.1, 1517 aa)
  2 L-glutamate + NADP(+) = L-glutamine + 2-oxoglutarate + NADPH + H(+)
- GltB3, Glutamate synthase domain 3 (COG0070; EC 1.4.1.13): AOZ06_RS33630 (WP_054293068.1, 1497 aa), AOZ06_RS43290 (WP_054294674.1, 1517 aa)
  2 L-glutamate + NADP(+) = L-glutamine + 2-oxoglutarate + NADPH + H(+)
- GltD, NADPH-dependent glutamate synthase small chain (COG0493; EC 1.4.1.13): AOZ06_RS02025 (WP_054287838.1, 499 aa), AOZ06_RS17925 (WP_054290450.1, 455 aa), AOZ06_RS24600 (WP_054291563.1, 675 aa), AOZ06_RS33635 (WP_054293069.1, 483 aa), AOZ06_RS43285 (WP_054294673.1, 503 aa)
  2 L-glutamate + NADP(+) = L-glutamine + 2-oxoglutarate + NADPH + H(+)
